# Coenzyme metabolism > molybdenum cofactor biosynthesis > molybdenum ion insertion

Organism: Allium sativum
Source: MapMan bin assignment (PLAZA 5.0)

Coenzyme metabolism > molybdenum cofactor biosynthesis > molybdenum ion insertion > bifunctional molybdopterin adenylyltransferase and molybdenumtransferase (CNX1) (3):
Asa6G03735, Asa1G02178, Asa7G02215

Identifier: 7.1.3
Parent bin: Coenzyme metabolism > molybdenum cofactor biosynthesis
Child terms with annotated genes: Coenzyme metabolism > molybdenum cofactor biosynthesis > molybdenum ion insertion > bifunctional molybdopterin adenylyltransferase and molybdenumtransferase (CNX1) (3)
